Organism: Capsicum annuum
Source: MapMan bin assignment (PLAZA 5.0)

Genes assigned to this bin (4):
CAN.G85.7 CAN.G413.2 CAN.G219.13 CAN.G1648.12

MapMan bin: Photosynthesis > photophosphorylation > photosystem II > PS-II complex > reaction center complex > component D1/PsbA
Identifier: 1.1.1.2.1.1
Parent bin: Photosynthesis > photophosphorylation > photosystem II > PS-II complex > reaction center complex
